Glycolysis in Grifola frondosa

Class: Carbohydrate degradation. Proteins placed by automatic annotation (unreviewed entries).

Sub-pathway: D-glyceraldehyde 3-phosphate and glycerone phosphate from D-glucose
Step 1 of 4: hexokinase (EC 2.7.1.1). Genes: hxkA (A0H81_02968, A0A1C7MIS0)
  a D-hexose + ATP = a D-hexose 6-phosphate + ADP + H(+) [RHEA:22740]
  D-fructose + ATP = D-fructose 6-phosphate + ADP + H(+) [RHEA:16125]
Step 2 of 4: glucose-6-phosphate isomerase (EC 5.3.1.9). Genes: gpi1_1 (A0H81_02087, A0A1C7MKM4)
  alpha-D-glucose 6-phosphate = beta-D-fructose 6-phosphate [RHEA:11816]
Step 3 of 4: 6-phosphofructokinase (EC 2.7.1.11). Genes: pfk1 (A0H81_07589, A0A1C7M6B3)
  beta-D-fructose 6-phosphate + ATP = beta-D-fructose 1,6-bisphosphate + ADP + H(+) [RHEA:16109]
Step 4 of 4: fructose-bisphosphate aldolase (EC 4.1.2.13). Genes: FBA1 (A0H81_14897, A0A1C7LK81), A0H81_08585 (A0A1C7M4D7), A0H81_08588 (A0A1C7M5Q1)
  beta-D-fructose 1,6-bisphosphate = D-glyceraldehyde 3-phosphate + dihydroxyacetone phosphate [RHEA:14729]

Sub-pathway: D-glyceraldehyde 3-phosphate from glycerone phosphate
Step 1 of 1: triose-phosphate isomerase (EC 5.3.1.1). Genes: TPI (A0H81_02262, A0A1C7MTQ0)
  D-glyceraldehyde 3-phosphate = dihydroxyacetone phosphate [RHEA:18585]

Sub-pathway: pyruvate from D-glyceraldehyde 3-phosphate
Step 1 of 5: glyceraldehyde-3-phosphate dehydrogenase (phosphorylating) (EC 1.2.1.12); glyceraldehyde-3-phosphate dehydrogenase (NAD(P)(+)) (phosphorylating) (EC 1.2.1.59). Genes: Gf.GAPDH (S0BC21)
  D-glyceraldehyde 3-phosphate + phosphate + NAD(+) = (2R)-3-phospho-glyceroyl phosphate + NADH + H(+) [RHEA:10300]
Step 4 of 5: phosphopyruvate hydratase (EC 4.2.1.11). Genes: ENO_1 (A0H81_11543, A0A1C7LWJ9), ENO_0 (A0H81_11466, A0A1C7LWN2)
  (2R)-2-phosphoglycerate = phosphoenolpyruvate + H2O [RHEA:10164]
Step 5 of 5: pyruvate kinase (EC 2.7.1.40). Genes: pkiA (A0H81_00983, A0A1C7MPU8)
  pyruvate + ATP = phosphoenolpyruvate + ADP + H(+) [RHEA:18157]

Not placed at a step:
Other members. Genes: GPD_0 (A0H81_13950, A0A1C7LMV6), ipgm-1 (A0H81_11500, A0A1C7LVM2), glkA (A0H81_08186, A0A1C7M4L7), gpd (A0H81_05461, A0A1C7MCE7)
